Organism: Ostreococcus lucimarinus
Source: MapMan bin assignment (Mercator4 X4, Ensembl Plants 39)

Genes assigned to this bin (1):
- OSTLU_30614 (predicted protein)

MapMan bin: RNA processing > ribonuclease activities > RNase P ribonuclease activities > RNA-dependent RNase P complex > POP1 component
Identifier: 16.5.1.2.1
Parent bin: RNA processing > ribonuclease activities > RNase P ribonuclease activities > RNA-dependent RNase P complex
